Organism: Mus musculus (translated from human by orthology)

Regulation collected from pathway and interaction resources:
- Gpr37 (Prosaposin receptor GPR37) acts on [this gene product] [Cellinker; PMID 28298427]
- Myc (Myc proto-oncogene protein) inhibits [this gene product] [SPIKE; PMID 17093053]
- Gli1 (Transcription activator GLI1) induces transcription of [this gene product] [TFactS; PMID 19095649]
- Binding partners, no direction known: Ubqln4 [HPRD, SPIKE; PMID 16713569]

Target: Fa2h
Identifier: Q5MPP0
Protein name: Fatty acid 2-hydroxylase